Organism: Canis lupus familiaris

Receptors in cell-cell communication lists:
CD36: listed by ConnectomeDB2025; inferred from the human pair; PMID 10487979, 10772961, 1379600, 21536744, 33997182
CD47: listed by ConnectomeDB2025; inferred from the human pair; PMID 10397731, 11980922, 19004835, 8550562, 9169439
ITGA1: listed by ConnectomeDB2025; inferred from the human pair; PMID 40083708
ITGA2B: listed by ConnectomeDB2025; inferred from the human pair; PMID 9169439
ITGA3: listed by ConnectomeDB2025; inferred from the human pair; PMID 10196234
ITGA4: listed by ConnectomeDB2025; inferred from the human pair; PMID 14699013
ITGA6: listed by ConnectomeDB2025; inferred from the human pair; PMID 12909644, 40083708
ITGAV: listed by ConnectomeDB2025; inferred from the human pair; PMID 2478219, 39304722
ITGB1: listed by ConnectomeDB2025; inferred from the human pair; PMID 10196234, 12909644, 14699013
ITGB3: listed by ConnectomeDB2025; inferred from the human pair; PMID 9169439
LRP1: listed by ConnectomeDB2025; inferred from the human pair; PMID 14991768, 7775583, 9045712
PTPRJ: listed by ConnectomeDB2025; inferred from the human pair; PMID 22308318
SCARB2: listed by ConnectomeDB2025; inferred from the human pair; PMID 9478926
SDC1: listed by ConnectomeDB2025; inferred from the human pair; PMID 11257118
SDC4: listed by ConnectomeDB2025; inferred from the human pair; PMID 17879962
TGFBR1: listed by ConnectomeDB2025; inferred from the human pair; PMID 39304722
VLDLR: listed by ConnectomeDB2025; inferred from the human pair; PMID 18946489

Ligand: THBS1